Pathway: Galactose metabolism - Rathayibacter iranicus
KEGG pathway ria00052
Organism: Rathayibacter iranicus (Prokaryotes > Bacteria > Actinomycetota > Rathayibacter)
The steps and any description are KEGG's general ones. This genome's genes are matched to them by orthology.
Class: Metabolism > Carbohydrate metabolism

Galactose degradation, Leloir pathway, galactose => alpha-D-glucose-1P (module M00632, complete in this genome):
Step 1: D-Galactose <=> alpha-D-Galactose (R10619, EC 5.1.3.3). Catalysed by aldose 1-epimerase: C7V51_08770.
Step 2: alpha-D-Galactose => alpha-D-Galactose 1-phosphate. ATP + alpha-D-Galactose <=> ADP + alpha-D-Galactose 1-phosphate (R01092, EC 2.7.1.6). Catalysed by galactokinase: galK (C7V51_08785).
Step 3: alpha-D-Galactose 1-phosphate + UDP-glucose <=> UDP-alpha-D-galactose + D-Glucose 1-phosphate. UDP-glucose + alpha-D-Galactose 1-phosphate <=> D-Glucose 1-phosphate + UDP-alpha-D-galactose (R00955, EC 2.7.7.12). Catalysed by UDPglucose--hexose-1-phosphate uridylyltransferase: galT (C7V51_08780).
Step 4: UDP-alpha-D-galactose <=> UDP-glucose. UDP-glucose <=> UDP-alpha-D-galactose (R00291, EC 5.1.3.2). Catalysed by UDP-glucose 4-epimerase: galE (C7V51_00505), galE (C7V51_07755).

Further reactions:
D-Tagatose 6-phosphate <=> D-Tagatose 1,6-bisphosphate. D-Tagatose 6-phosphate + ATP <=> D-Tagatose 1,6-bisphosphate + ADP (R03236, EC 2.7.1.11). Catalysed by ATP-dependent phosphofructokinase / diphosphate-dependent phosphofructokinase: C7V51_10265.
D-Galactose <=> D-Tagatose (R13545, EC 5.3.1.4). Catalysed by L-arabinose isomerase: C7V51_14255.
alpha-D-Glucose <=> alpha-D-Glucose 6-phosphate. ATP + alpha-D-Glucose <=> ADP + alpha-D-Glucose 6-phosphate (R01786, EC 2.7.1.2). Catalysed by glucokinase: C7V51_02305.
Sucrose => D-Glucose + D-Fructose. Sucrose + H2O <=> D-Fructose + D-Glucose (R00801, EC 3.2.1.10, 3.2.1.20). Catalysed by oligo-1,6-glucosidase: C7V51_01625; alpha-glucosidase: C7V51_00425, C7V51_15305.
D-Glucose 1-phosphate <=> UDP-glucose. UTP + D-Glucose 1-phosphate <=> Diphosphate + UDP-glucose (R00289, EC 2.7.7.9). Catalysed by UTP--glucose-1-phosphate uridylyltransferase: galU (C7V51_08240).
D-Glucose 1-phosphate <=> alpha-D-Glucose 6-phosphate (R00959, EC 5.4.2.2). Catalysed by phosphoglucomutase: C7V51_09710.

Modules complete in this genome:
Galactose degradation, Leloir pathway, galactose => alpha-D-glucose-1P (M00632)
UDP-Gal biosynthesis, Gal => UDP-Gal (M00554)
